Pathway: Basal transcription factors - Drepanopeziza brunnea
KEGG pathway mbe03022
Organism: Drepanopeziza brunnea (Eukaryotes > Fungi > Ascomycetes > Leotiomycetes)
Genes are placed on KEGG's reference pathway by orthology. The organism may not use every step.
Class: Genetic Information Processing > Transcription

Genes
* MBM_07814: serine/threonine-protein kinase [K02202; EC 2.7.11.22, 2.7.11.23]
* MBM_05886: transcription initiation factor TFIID TATA-box-binding protein [K03120]
* MBM_09720: transcription initiation factor TFIIA large subunit [K03122]
* MBM_01999: transcription initiation factor TFIIA small subunit [K03123]
* MBM_09498: transcription initiation factor TFIIB [K03124]
* MBM_05456: transcription initiation factor TFIID subunit 12 [K03126]
* MBM_05082: transcription initiation factor TFIID subunit 13 [K03127]
* MBM_03977: transcription initiation factor TFIID subunit 2 [K03128]
* MBM_01526: transcription initiation factor TFIID subunit 5 [K03130]
* MBM_02707: transcription initiation factor TFIID subunit 6 [K03131]
* MBM_00137: transcription initiation factor TFIID subunit 7 [K03132]
* MBM_03519: transcription initiation factor TFIID subunit 9B [K03133]
* MBM_05213: transcription initiation factor TFIID subunit 10 [K03134]
* MBM_02710: transcription initiation factor TFIID subunit 11 [K03135]
* MBM_00390: transcription initiation factor TFIIE subunit alpha [K03136]
* MBM_01091: transcription initiation factor TFIIE subunit beta [K03137]
* MBM_00568: transcription initiation factor TFIIF subunit alpha [K03138]
* MBM_02313: transcription initiation factor TFIIF subunit beta [K03139; EC 5.6.2.-]
* MBM_01780: transcription initiation factor TFIID/TFIIF subunit [K03140]
* MBM_04114: hypothetical protein [K03141]
* MBM_05585: RNA polymerase TFIIH complex subunit Ssl1 [K03142]
* MBM_05205: hypothetical protein [K03143]
* MBM_05998: tfiih and nucleotide excision repair factor 3 complexes subunit [K03144]
* MBM_01224: hypothetical protein [K06634]
* MBM_00898: CDK-activating kinase assembly factor MAT1 [K10842]
* MBM_06949: DNA repair helicase rad25 [K10843; EC 5.6.2.4]
* MBM_09579: tfiih complex helicase [K10844; EC 5.6.2.3]
* MBM_04571: transcription factor TFIIH complex subunit Tfb5 [K10845]
* MBM_04697: transcription initiation factor TFIID subunit 8 [K14649]
* MBM_00138: transcription initiation factor TFIID subunit 3 [K14650]
* MBM_03921: hypothetical protein [K23358; EC 2.3.1.48]
